Fatty acid biosynthesis in Haematobacter massiliensis

Class: Lipid metabolism. Proteins placed by automatic annotation (unreviewed entries).

Member: enoyl-[acyl-carrier-protein] reductase (NADH) (EC 1.3.1.9). Genes: CN97_01795 (A0A086XYN6), CN97_01185 (A0A086XZA3)
  a 2,3-saturated acyl-[ACP] + NAD(+) = a (2E)-enoyl-[ACP] + NADH + H(+) [RHEA:10240]
Member: beta-ketoacyl-[acyl-carrier-protein] synthase III (EC 2.3.1.180). Genes: fabH (CN97_12220, A0A086Y7U8)
  malonyl-[ACP] + acetyl-CoA + H(+) = 3-oxobutanoyl-[ACP] + CO2 + CoA [RHEA:12080]
Member: 3-hydroxyacyl-[acyl-carrier-protein] dehydratase (EC 4.2.1.59). Genes: CN97_01805 (A0A086XYN8)
  a (3R)-hydroxyacyl-[ACP] = a (2E)-enoyl-[ACP] + H2O [RHEA:13097]
Member: 3-oxoacyl-[acyl-carrier-protein] reductase (EC 1.1.1.100). Genes: CN97_12320 (A0A086Y7W7)
  a (3R)-hydroxyacyl-[ACP] + NADP(+) = a 3-oxoacyl-[ACP] + NADPH + H(+) [RHEA:17397]
Member: beta-ketoacyl-[acyl-carrier-protein] synthase I (EC 2.3.1.41); beta-ketoacyl-[acyl-carrier-protein] synthase II (EC 2.3.1.179). Genes: CN97_07115 (A0A086YD19)
  a fatty acyl-[ACP] + malonyl-[ACP] + H(+) = a 3-oxoacyl-[ACP] + holo-[ACP] + CO2 [RHEA:22836]
  (9Z)-hexadecenoyl-[ACP] + malonyl-[ACP] + H(+) = 3-oxo-(11Z)-octadecenoyl-[ACP] + holo-[ACP] + CO2 [RHEA:55040]
Other members. Genes: acpP (CN97_12315, A0A086Y7W6), CN97_10615 (A0A086YAZ6)
